Pathway: Streptomycin biosynthesis - Croceibacterium atlanticum
KEGG pathway aay00521
Organism: Croceibacterium atlanticum (Prokaryotes > Bacteria > Alphaproteobacteria > Croceibacterium)
Projected from a reference pathway through KEGG orthologs, so not all of it need apply to this organism.
Class: Metabolism > Biosynthesis of other secondary metabolites

Reactions:
- D-Glucose 1-phosphate <=> D-Glucose 6-phosphate (R08639, EC 5.4.2.2). Catalysed by phosphoglucomutase: pgm (WYH_02546).
- 1D-myo-Inositol 3-phosphate => myo-Inositol. 1D-myo-Inositol 3-phosphate + H2O <=> myo-Inositol + Orthophosphate (R01187, EC 3.1.3.25). Catalysed by myo-inositol-1(or 4)-monophosphatase: cysQ_1 (WYH_02370), suhB_1 (WYH_00365).
- D-Glucose => D-Glucose 6-phosphate. ATP + D-Glucose <=> ADP + D-Glucose 6-phosphate (R00299, EC 2.7.1.2). Catalysed by glucokinase: glk (WYH_01518).
